Polypeptide chain elongation in Phellinidium pouzarii

Class: Protein biosynthesis. Proteins placed by automatic annotation (unreviewed entries).

Member. Genes: EW145_g4309 (A0A4S4L461)
  ATP + H2O = ADP + phosphate + H(+) [RHEA:13065]
Other members. Genes: MEF1 (EW145_g4685, A0A4S4L347)
